L-isoleucine biosynthesis in Paenibacillus rhizophilus

Class: Amino-acid biosynthesis. Proteins placed by automatic annotation (unreviewed entries).

Sub-pathway: 2-oxobutanoate from L-threonine
Step 1 of 1: threonine ammonia-lyase (EC 4.3.1.19). Genes: ilvA (EH198_14760, A0A3N9P3B1)
  L-threonine = 2-oxobutanoate + NH4(+) [RHEA:22108]

Sub-pathway: 2-oxobutanoate from pyruvate
Step 1 of 3: (R)-citramalate synthase (EC 2.3.3.21). Genes: EH198_13205 (A0A3N9P6A8)
  pyruvate + acetyl-CoA + H2O = (3R)-citramalate + CoA + H(+) [RHEA:19045]

Sub-pathway: L-isoleucine from 2-oxobutanoate
Step 1 of 4: acetolactate synthase (EC 2.2.1.6). Genes: ilvN (EH198_10780, A0A3N9P7A8), ilvB (EH198_10775, A0A3N9P9F4)
  2 pyruvate + H(+) = (2S)-2-acetolactate + CO2 [RHEA:25249]
Step 2 of 4: ketol-acid reductoisomerase (NADP(+)) (EC 1.1.1.86); ketol-acid reductoisomerase [NAD(P)(+)] (EC 1.1.1.383). Genes: ilvC (EH198_10785, A0A3N9Q0D0)
  (2R)-2,3-dihydroxy-3-methylbutanoate + NADP(+) = (2S)-2-acetolactate + NADPH + H(+) [RHEA:22068]
  (2R,3R)-2,3-dihydroxy-3-methylpentanoate + NADP(+) = (S)-2-ethyl-2-hydroxy-3-oxobutanoate + NADPH + H(+) [RHEA:13493]
Step 3 of 4: dihydroxy-acid dehydratase (EC 4.2.1.9). Genes: ilvD (EH198_15700, A0A3N9PYJ7)
  (2R)-2,3-dihydroxy-3-methylbutanoate = 3-methyl-2-oxobutanoate + H2O [RHEA:24809]
Step 3 of 4: dihydroxy-acid dehydratase (EC 4.2.1.9). Genes: ilvD (EH198_06710, A0A3N9P8Y6)
  (2R)-2,3-dihydroxy-3-methylbutanoate = 3-methyl-2-oxobutanoate + H2O [RHEA:24809]
  (2R,3R)-2,3-dihydroxy-3-methylpentanoate = (S)-3-methyl-2-oxopentanoate + H2O [RHEA:27694]
Step 4 of 4: branched-chain-amino-acid transaminase (EC 2.6.1.42). Genes: ilvE (EH198_09085, A0A3N9P8A0)
  L-leucine + 2-oxoglutarate = 4-methyl-2-oxopentanoate + L-glutamate [RHEA:18321]
  L-isoleucine + 2-oxoglutarate = (S)-3-methyl-2-oxopentanoate + L-glutamate [RHEA:24801]
  L-valine + 2-oxoglutarate = 3-methyl-2-oxobutanoate + L-glutamate [RHEA:24813]
